Organism: Laribacter hongkongensis HLHK9. Proteins placed by automatic annotation (unreviewed entries).

Sub-pathway: CMP-3-deoxy-D-manno-octulosonate from 3-deoxy-D-manno-octulosonate and CTP
Step 1 of 1: 3-deoxy-manno-octulosonate cytidylyltransferase (EC 2.7.7.38). Genes: kdsB (LHK_01104, C1D6I9)
  3-deoxy-alpha-D-manno-oct-2-ulosonate + CTP = CMP-3-deoxy-beta-D-manno-octulosonate + diphosphate [RHEA:23448]

Pathway: CMP-3-deoxy-D-manno-octulosonate biosynthesis (nucleotide-sugar biosynthesis) in Laribacter hongkongensis HLHK9.
